DTDP-L-rhamnose biosynthesis in Dickeya fangzhongdai

Class: Carbohydrate biosynthesis. Proteins placed by automatic annotation (unreviewed entries).

Member: dTDP-4-dehydrorhamnose 3,5-epimerase (EC 5.1.3.13). Genes: rfbC (CVE23_07180, A0A2K8QM13)
  dTDP-4-dehydro-6-deoxy-alpha-D-glucose = dTDP-4-dehydro-beta-L-rhamnose [RHEA:16969]
Member: dTDP-4-dehydrorhamnose reductase (EC 1.1.1.133). Genes: rfbD (CVE23_07185, A0A2K8QJX0)
  dTDP-beta-L-rhamnose + NADP(+) = dTDP-4-dehydro-beta-L-rhamnose + NADPH + H(+) [RHEA:21796]
